EMBL GEMs Sulfuricurvum kujiense DSM 16994: Oxidative Phosphorylation
Organism: Sulfuricurvum kujiense DSM 16994
12 reactions and 9 genes.
The model file names no subsystems; reactions are grouped by the subsystem or pathway that their identifiers have in BiGG, VMH, KEGG or MetaCyc, so a group may be only a fragment of its pathway.

reaction | equation | compartment | EC | gene rule | PMID
CA2abc: Calcium transport via ABC system | ATP [cytosol] + H2O [cytosol] + Calcium [extracellular space] => ADP [cytosol] + Calcium [cytosol] + H+ [cytosol] + Phosphate [cytosol] | several | 3.6.3.8 | WP_013460142.1 or WP_013460597.1 | -
CYTBD: Cytochrome oxidase bd (ubiquinol-8: 2 protons) | 2 H+ [cytosol] + 0.5 O2 [cytosol] + Ubiquinol-8 [cytosol] => H2O [cytosol] + Ubiquinone-8 [cytosol] + 2 H+ [extracellular space] | several | - | WP_013460871.1 and WP_013460872.1 | -
CYTBDpp: Cytochrome oxidase bd (ubiquinol-8: 2 protons) (periplasm) | 2 H+ [cytosol] + 0.5 O2 [cytosol] + Ubiquinol-8 [cytosol] => H2O [cytosol] + Ubiquinone-8 [cytosol] + 2 H+ [periplasm] | several | - | WP_013460871.1 and WP_013460872.1 | -
FDH2: Formate dehydrogenase (quinone-8: 2 protons) | Formate [cytosol] + 3 H+ [cytosol] + Ubiquinone-8 [cytosol] => CO2 [cytosol] + Ubiquinol-8 [cytosol] + 2 H+ [extracellular space] | several | 1.2.2.1 | WP_013459081.1 | -
NADH10: NADH dehydrogenase (menaquinone-8 & 0 protons) | H+ + Menaquinone 8 + Nicotinamide adenine dinucleotide - reduced => Menaquinol 8 + Nicotinamide adenine dinucleotide | cytosol | - | WP_013459679.1 | -
NADH5: NADH dehydrogenase (ubiquinone-8 ) | H+ + Nicotinamide adenine dinucleotide - reduced + Ubiquinone-8 => Nicotinamide adenine dinucleotide + Ubiquinol-8 | cytosol | - | WP_013459679.1 | -
NADPHQR2: NADPH Quinone Reductase (Ubiquinone-8) | H+ + Nicotinamide adenine dinucleotide phosphate - reduced + Ubiquinone-8 => Nicotinamide adenine dinucleotide phosphate + Ubiquinol-8 | cytosol | - | WP_013460644.1 | -
NADPHQR3: NADPH Quinone Reductase (Menaquinone-8) | H+ + Menaquinone 8 + Nicotinamide adenine dinucleotide phosphate - reduced => Menaquinol 8 + Nicotinamide adenine dinucleotide phosphate | cytosol | - | WP_013460644.1 | -
TRDR: Thioredoxin reductase (NADPH) | H+ + Nicotinamide adenine dinucleotide phosphate - reduced + Oxidized thioredoxin => Nicotinamide adenine dinucleotide phosphate + Reduced thioredoxin | cytosol | 1.8.1.9 | WP_013460449.1 or WP_041667146.1 | -
NADH9: NADH dehydrogenase (demethylmenaquinone-8 & 0 protons) | 2-Demethylmenaquinone 8 + H+ + Nicotinamide adenine dinucleotide - reduced => 2-Demethylmenaquinol 8 + Nicotinamide adenine dinucleotide | cytosol | - | WP_013459679.1 | -
TSULDHpp2: Thiosulfate Dehydrogenase Demethylmenaquinol 8  periplasm | 2-Demethylmenaquinol 8 [cytosol] + 2 H+ [periplasm] + Thiosulfate [periplasm] => 2-Demethylmenaquinone 8 [cytosol] + 2 H+ [cytosol] + Hydrogen sulfide [periplasm] + Sulfite [periplasm] | several | - | - | -
NADPHQR4: NADPH Quinone Reductase (2-Demethylmenaquinone-8) | 2-Demethylmenaquinone 8 + H+ + Nicotinamide adenine dinucleotide phosphate - reduced => 2-Demethylmenaquinol 8 + Nicotinamide adenine dinucleotide phosphate | cytosol | - | WP_013460644.1 | -